Photobacterium_sp__A22_bc66__testmultiplegenomes_RAST_fbamodel_SEED_model (TheMEMOLab/SalmonMicrobialGenomeAtlas_SMGA): Glycine, serine and threonine metabolism
Organism: Photobacterium sp.
29 reactions and 48 genes.
The model file names no subsystems; reactions are grouped by the subsystem or pathway that their identifiers have in BiGG, VMH, KEGG or MetaCyc, so a group may be only a fragment of its pathway.

- ATP + L-Aspartate <=> ADP + 4-Phospho-L-aspartate in the cytosol_0. ATP:L-aspartate 4-phosphotransferase (EC 2.7.2.4), encoded by (Photobacterium_sp._A22_bc66__testmultiplegenomes.RAST.CDS.4231 or Photobacterium_sp._A22_bc66__testmultiplegenomes.RAST.CDS.4230) or (Photobacterium_sp._A22_bc66__testmultiplegenomes.RAST.CDS.3443 or Photobacterium_sp._A22_bc66__testmultiplegenomes.RAST.CDS.703 or Photobacterium_sp._A22_bc66__testmultiplegenomes.RAST.CDS.931 or Photobacterium_sp._A22_bc66__testmultiplegenomes.RAST.CDS.597).
- NADPH + H+ + 4-Phospho-L-aspartate => NADP + Phosphate + L-Aspartate4-semialdehyde in the cytosol_0. L-Aspartate-4-semialdehyde:NADP+ oxidoreductase (phosphorylating) (EC 1.2.1.11), encoded by Photobacterium_sp._A22_bc66__testmultiplegenomes.RAST.CDS.1302 or Photobacterium_sp._A22_bc66__testmultiplegenomes.RAST.CDS.1387.
- NAD + L-Homoserine <=> NADH + H+ + L-Aspartate4-semialdehyde in the cytosol_0. L-Homoserine:NAD+ oxidoreductase (EC 1.1.1.3), encoded by Photobacterium_sp._A22_bc66__testmultiplegenomes.RAST.CDS.3443 or Photobacterium_sp._A22_bc66__testmultiplegenomes.RAST.CDS.597.
- NADP + L-Homoserine <=> NADPH + H+ + L-Aspartate4-semialdehyde in the cytosol_0. L-Homoserine:NADP+ oxidoreductase (EC 1.1.1.3), encoded by Photobacterium_sp._A22_bc66__testmultiplegenomes.RAST.CDS.3443 or Photobacterium_sp._A22_bc66__testmultiplegenomes.RAST.CDS.597.
- ATP + Glycerate => ADP + H+ + 3-Phosphoglycerate in the cytosol_0. ATP:(R)-glycerate 3-phosphotransferase (EC 2.7.1.31), encoded by Photobacterium_sp._A22_bc66__testmultiplegenomes.RAST.CDS.813.
- NAD + 3-Phosphoglycerate <=> NADH + H+ + 3-Phosphonooxypyruvate in the cytosol_0. 3-Phospho-D-glycerate:NAD+ 2-oxidoreductase (EC 1.1.1.95), encoded by Photobacterium_sp._A22_bc66__testmultiplegenomes.RAST.CDS.1995 or Photobacterium_sp._A22_bc66__testmultiplegenomes.RAST.CDS.198 or Photobacterium_sp._A22_bc66__testmultiplegenomes.RAST.CDS.879.
- 2-Oxoglutarate + phosphoserine <=> L-Glutamate + 3-Phosphonooxypyruvate in the cytosol_0. 3-Phosphoserine:2-oxoglutarate aminotransferase (EC 2.6.1.52), encoded by Photobacterium_sp._A22_bc66__testmultiplegenomes.RAST.CDS.1506 or Photobacterium_sp._A22_bc66__testmultiplegenomes.RAST.CDS.1505.
- H2O + O2 + Aminoacetone => NH3 + H2O2 + 2-Oxopropanal in the cytosol_0. Aminoacetone:oxygen oxidoreductase(deaminating)(flavin-containing) (EC 1.4.3.21, 1.4.3.4), encoded by Photobacterium_sp._A22_bc66__testmultiplegenomes.RAST.CDS.4037.
- ATP + L-Homoserine => ADP + H+ + O-Phospho-L-homoserine in the cytosol_0. ATP:L-homoserine O-phosphotransferase (EC 2.7.1.39), encoded by Photobacterium_sp._A22_bc66__testmultiplegenomes.RAST.CDS.3442.
- H2O + O-Phospho-L-homoserine => Phosphate + L-Threonine in the cytosol_0. O phospho L homoserine phosphate lyase adding waterL threonine forming (EC 4.2.3.1, 4.2.99.2), encoded by Photobacterium_sp._A22_bc66__testmultiplegenomes.RAST.CDS.3441.
- L-Threonine => NH3 + 2-Oxobutyrate in the cytosol_0. L threonine ammonia lyase 2 oxobutanoate forming (EC 4.3.1.19), encoded by Photobacterium_sp._A22_bc66__testmultiplegenomes.RAST.CDS.351.
- NAD + L-Threonine <=> NADH + H+ + L-2-Amino-acetoacetate in the cytosol_0. L-Threonine:NAD+ oxidoreductase (EC 1.1.1.103), encoded by Photobacterium_sp._A22_bc66__testmultiplegenomes.RAST.CDS.2059.
- L-Threonine <=> Glycine + Acetaldehyde in the cytosol_0. L threonine acetaldehyde lyase glycine forming (EC 4.1.2.5), encoded by Photobacterium_sp._A22_bc66__testmultiplegenomes.RAST.CDS.3676 or Photobacterium_sp._A22_bc66__testmultiplegenomes.RAST.CDS.3843.
- H2O + Glycine + 5-10-Methylenetetrahydrofolate <=> L-Serine + Tetrahydrofolate in the cytosol_0. 5,10-Methylenetetrahydrofolate:glycine hydroxymethyltransferase (EC 2.1.2.1), encoded by Photobacterium_sp._A22_bc66__testmultiplegenomes.RAST.CDS.4020 or Photobacterium_sp._A22_bc66__testmultiplegenomes.RAST.CDS.3224.
- L-Serine => NH3 + Pyruvate in the cytosol_0. L-serine ammonia-lyase (EC 4.2.1.13, 4.3.1.17, 4.3.1.19), encoded by ((Photobacterium_sp._A22_bc66__testmultiplegenomes.RAST.CDS.1551 or Photobacterium_sp._A22_bc66__testmultiplegenomes.RAST.CDS.4418) and (Photobacterium_sp._A22_bc66__testmultiplegenomes.RAST.CDS.4418 or Photobacterium_sp._A22_bc66__testmultiplegenomes.RAST.CDS.1551)) or Photobacterium_sp._A22_bc66__testmultiplegenomes.RAST.CDS.351.
- Pyruvate + L-Serine <=> L-Alanine + Hydroxypyruvate in the cytosol_0. L-Serine:pyruvate aminotransferase (EC 2.6.1.51), encoded by Photobacterium_sp._A22_bc66__testmultiplegenomes.RAST.CDS.704.
- NAD + Glycerate <=> NADH + H+ + Hydroxypyruvate in the cytosol_0. D Glycerate NAD plus 2 oxidoreductase (EC 1.1.1.26, 1.1.1.29, 1.1.1.81), encoded by Photobacterium_sp._A22_bc66__testmultiplegenomes.RAST.CDS.35.
- L-Serine + Indoleglycerol phosphate => H2O + L-Tryptophan + Glyceraldehyde3-phosphate in the cytosol_0. L serine hydro lyase adding 1 C indol 3 ylglycerol 3 phosphate L tryptophan and glyceraldehyde 3 phosphate forming (EC 4.2.1.20), encoded by Photobacterium_sp._A22_bc66__testmultiplegenomes.RAST.CDS.1462 and Photobacterium_sp._A22_bc66__testmultiplegenomes.RAST.CDS.1463.
- Tetrahydrofolate + S-Aminomethyldihydrolipoylprotein => NH3 + 5-10-Methylenetetrahydrofolate + Dihydrolipolprotein in the cytosol_0. S aminomethyldihydrolipoylprotein 6S tetrahydrofolate aminomethyltransferase ammonia forming (EC 2.1.2.10), encoded by (Photobacterium_sp._A22_bc66__testmultiplegenomes.RAST.CDS.887 or Photobacterium_sp._A22_bc66__testmultiplegenomes.RAST.CDS.4021) and Photobacterium_sp._A22_bc66__testmultiplegenomes.RAST.CDS.4017.
- NAD + Dihydrolipolprotein <=> NADH + H+ + Lipoylprotein in the cytosol_0. dihydrolipoylprotein:NAD+ oxidoreductase (EC 1.8.1.4), encoded by Photobacterium_sp._A22_bc66__testmultiplegenomes.RAST.CDS.610.
- Glycine + H+ + Lipoylprotein => CO2 + S-Aminomethyldihydrolipoylprotein in the cytosol_0. glycine lipoylprotein oxidoreductase decarboxylating and acceptor aminomethylating (EC 1.4.4.2), encoded by Photobacterium_sp._A22_bc66__testmultiplegenomes.RAST.CDS.4022.
- L-Allothreonine <=> Glycine + Acetaldehyde in the cytosol_0. L-Allothreonine acetaldehyde-lyase (EC 4.1.2.48, 4.1.2.49, 4.1.2.5), encoded by Photobacterium_sp._A22_bc66__testmultiplegenomes.RAST.CDS.3676 or Photobacterium_sp._A22_bc66__testmultiplegenomes.RAST.CDS.3843.
- Acetyl-CoA + Glycine => CoA + L-2-Amino-acetoacetate in the cytosol_0. Acetyl CoA glycine C acetyltransferase (EC 2.3.1.29), encoded by Photobacterium_sp._A22_bc66__testmultiplegenomes.RAST.CDS.2058.
- H+ + Succinyl-CoA + Glycine => CO2 + 5-Aminolevulinate + CoA in the cytosol_0. Succinyl-CoA:glycine C-succinyl-transferase(decarboxylating) (EC 2.3.1.37), encoded by unknown gene.
- H2O + phosphoserine => Phosphate + L-Serine in the cytosol_0. O phospho L serine phosphohydrolase (EC 3.1.3.3), encoded by Photobacterium_sp._A22_bc66__testmultiplegenomes.RAST.CDS.5082 or Photobacterium_sp._A22_bc66__testmultiplegenomes.RAST.CDS.3353 or Photobacterium_sp._A22_bc66__testmultiplegenomes.RAST.CDS.4526.
- D-Serine => NH3 + Pyruvate in the cytosol_0. D-serine ammonia-lyase (EC 4.3.1.18), encoded by Photobacterium_sp._A22_bc66__testmultiplegenomes.RAST.CDS.2724.
- NAD + Choline <=> NADH + H+ + Betaine aldehyde in the cytosol_0. choline dehydrogenase (EC 1.1.1.1), encoded by (Photobacterium_sp._A22_bc66__testmultiplegenomes.RAST.CDS.5002 or Photobacterium_sp._A22_bc66__testmultiplegenomes.RAST.CDS.5001 or Photobacterium_sp._A22_bc66__testmultiplegenomes.RAST.CDS.5000) or (Photobacterium_sp._A22_bc66__testmultiplegenomes.RAST.CDS.5395 or Photobacterium_sp._A22_bc66__testmultiplegenomes.RAST.CDS.5139 or Photobacterium_sp._A22_bc66__testmultiplegenomes.RAST.CDS.1445 or Photobacterium_sp._A22_bc66__testmultiplegenomes.RAST.CDS.2926 or Photobacterium_sp._A22_bc66__testmultiplegenomes.RAST.CDS.3926).
- H2O + NAD + Betaine aldehyde => NADH + 2 H+ + BET in the cytosol_0. p-cumic alcohol:NAD+ oxidoreductase (EC 1.2.1.8), encoded by Photobacterium_sp._A22_bc66__testmultiplegenomes.RAST.CDS.4999.
- H2O + NADP + Betaine aldehyde => NADPH + 2 H+ + BET in the cytosol_0. p-Cumic alcohol:NADP+ oxidoreductase (EC 1.2.1.8), encoded by Photobacterium_sp._A22_bc66__testmultiplegenomes.RAST.CDS.4999.

Genes: Photobacterium_sp._A22_bc66__testmultiplegenomes.RAST.CDS.610, Photobacterium_sp._A22_bc66__testmultiplegenomes.RAST.CDS.4999, Photobacterium_sp._A22_bc66__testmultiplegenomes.RAST.CDS.1551, Photobacterium_sp._A22_bc66__testmultiplegenomes.RAST.CDS.4418, Photobacterium_sp._A22_bc66__testmultiplegenomes.RAST.CDS.351, Photobacterium_sp._A22_bc66__testmultiplegenomes.RAST.CDS.4231, Photobacterium_sp._A22_bc66__testmultiplegenomes.RAST.CDS.4230, Photobacterium_sp._A22_bc66__testmultiplegenomes.RAST.CDS.3443, Photobacterium_sp._A22_bc66__testmultiplegenomes.RAST.CDS.703, Photobacterium_sp._A22_bc66__testmultiplegenomes.RAST.CDS.931, Photobacterium_sp._A22_bc66__testmultiplegenomes.RAST.CDS.597, Photobacterium_sp._A22_bc66__testmultiplegenomes.RAST.CDS.813, Photobacterium_sp._A22_bc66__testmultiplegenomes.RAST.CDS.4020, Photobacterium_sp._A22_bc66__testmultiplegenomes.RAST.CDS.3224, Photobacterium_sp._A22_bc66__testmultiplegenomes.RAST.CDS.4037, Photobacterium_sp._A22_bc66__testmultiplegenomes.RAST.CDS.1302, Photobacterium_sp._A22_bc66__testmultiplegenomes.RAST.CDS.1387, Photobacterium_sp._A22_bc66__testmultiplegenomes.RAST.CDS.704, Photobacterium_sp._A22_bc66__testmultiplegenomes.RAST.CDS.3442, Photobacterium_sp._A22_bc66__testmultiplegenomes.RAST.CDS.5082, Photobacterium_sp._A22_bc66__testmultiplegenomes.RAST.CDS.3353, Photobacterium_sp._A22_bc66__testmultiplegenomes.RAST.CDS.4526, Photobacterium_sp._A22_bc66__testmultiplegenomes.RAST.CDS.3441, Photobacterium_sp._A22_bc66__testmultiplegenomes.RAST.CDS.4022, Photobacterium_sp._A22_bc66__testmultiplegenomes.RAST.CDS.1995, Photobacterium_sp._A22_bc66__testmultiplegenomes.RAST.CDS.198, Photobacterium_sp._A22_bc66__testmultiplegenomes.RAST.CDS.879, Photobacterium_sp._A22_bc66__testmultiplegenomes.RAST.CDS.887, Photobacterium_sp._A22_bc66__testmultiplegenomes.RAST.CDS.4021, Photobacterium_sp._A22_bc66__testmultiplegenomes.RAST.CDS.4017, Photobacterium_sp._A22_bc66__testmultiplegenomes.RAST.CDS.2059, Photobacterium_sp._A22_bc66__testmultiplegenomes.RAST.CDS.2724, Photobacterium_sp._A22_bc66__testmultiplegenomes.RAST.CDS.3676, Photobacterium_sp._A22_bc66__testmultiplegenomes.RAST.CDS.3843, Photobacterium_sp._A22_bc66__testmultiplegenomes.RAST.CDS.35, Photobacterium_sp._A22_bc66__testmultiplegenomes.RAST.CDS.5002, Photobacterium_sp._A22_bc66__testmultiplegenomes.RAST.CDS.5001, Photobacterium_sp._A22_bc66__testmultiplegenomes.RAST.CDS.5000, Photobacterium_sp._A22_bc66__testmultiplegenomes.RAST.CDS.5395, Photobacterium_sp._A22_bc66__testmultiplegenomes.RAST.CDS.5139, Photobacterium_sp._A22_bc66__testmultiplegenomes.RAST.CDS.1445, Photobacterium_sp._A22_bc66__testmultiplegenomes.RAST.CDS.2926, Photobacterium_sp._A22_bc66__testmultiplegenomes.RAST.CDS.3926, Photobacterium_sp._A22_bc66__testmultiplegenomes.RAST.CDS.1462, Photobacterium_sp._A22_bc66__testmultiplegenomes.RAST.CDS.1463, Photobacterium_sp._A22_bc66__testmultiplegenomes.RAST.CDS.2058, Photobacterium_sp._A22_bc66__testmultiplegenomes.RAST.CDS.1506, Photobacterium_sp._A22_bc66__testmultiplegenomes.RAST.CDS.1505